L-tyrosine biosynthesis in Mycetocola tolaasinivorans

Class: Amino-acid biosynthesis. Proteins placed by automatic annotation (unreviewed entries).

Sub-pathway: (4-hydroxyphenyl)pyruvate from prephenate (NAD(+) route)
Step 1 of 1: prephenate dehydrogenase (EC 1.3.1.12). Genes: D9V32_14545 (A0A3L7A115)
  prephenate + NAD(+) = 3-(4-hydroxyphenyl)pyruvate + CO2 + NADH [RHEA:13869]
